Gut microbiome atlas model msp_1026: Tryptophan metabolism
Organism: unclassified Alistipes (metagenomic species pangenome msp_1026)
4 reactions.
The model file names no subsystems; reactions are grouped by the subsystem or pathway that their identifiers have in BiGG, VMH, KEGG or MetaCyc, so a group may be only a fragment of its pathway.

1. L-Tryotophan indole-lyase (deaminating) (rxn00473), EC 4.1.99.1
   H2O + L-Tryptophan -> NH3 + Pyruvate + indol  (cytosol)

2. Indole-3-acetaldehyde:NAD+ oxidoreductase (rxn01937), EC 1.2.1.3
   H2O + NAD + Indoleacetaldehyde -> NADH + 2 H+ + Indoleacetate  (cytosol)

3. 3-Indoleacetonitrile aminohydrolase (rxn02219), EC 3.5.5.1
   2 H2O + 3-Indoleacetonitrile <-> NH3 + Indoleacetate  (cytosol)

4. 5-Hydroxyindoleacetaldehyde:NAD+ oxidoreductase (rxn03354), EC 1.2.1.3
   H2O + NAD + 5-Hydroxyindoleacetaldehyde -> NADH + 2 H+ + 5-Hydroxyindoleacetate  (cytosol)